MapMan bin: Protein modification > targeting peptide maturation > endomembrane system > gamma secretase complex > component NCT
Species: Marchantia polymorpha
Database: MapMan bin assignment (PLAZA 5.0)
Identifier: 18.11.1.5.2
Parent bin: Protein modification > targeting peptide maturation > endomembrane system > gamma secretase complex

Genes assigned to this bin (1):
- Mapoly0182s0008
